Isopentenyl diphosphate biosynthesis via DXP pathway in Desulforamulus reducens MI-1

Class: Isoprenoid biosynthesis. Proteins placed by automatic annotation (unreviewed entries).

Sub-pathway: isopentenyl diphosphate from 1-deoxy-D-xylulose 5-phosphate
Step 5 of 6: (E)-4-hydroxy-3-methylbut-2-enyl-diphosphate synthase (flavodoxin) (EC 1.17.7.3). Genes: ispG (Dred_1968, A4J5Y3)
  (2E)-4-hydroxy-3-methylbut-2-enyl diphosphate + oxidized [flavodoxin] + H2O + 2 H(+) = 2-C-methyl-D-erythritol 2,4-cyclic diphosphate + reduced [flavodoxin] [RHEA:43604]
Step 6 of 6: 4-hydroxy-3-methylbut-2-enyl diphosphate reductase (EC 1.17.7.4). Genes: ispH (Dred_1154, A4J3N5)
  dimethylallyl diphosphate + 2 oxidized [2Fe-2S]-[ferredoxin] + H2O = (2E)-4-hydroxy-3-methylbut-2-enyl diphosphate + 2 reduced [2Fe-2S]-[ferredoxin] + 2 H(+) [RHEA:24825]
  isopentenyl diphosphate + 2 oxidized [2Fe-2S]-[ferredoxin] + H2O = (2E)-4-hydroxy-3-methylbut-2-enyl diphosphate + 2 reduced [2Fe-2S]-[ferredoxin] + 2 H(+) [RHEA:24488]
